# Carbohydrate metabolism > starch metabolism > granule initiation > initiation factor (MRC/PII1)

Organism: Populus trichocarpa
Source: MapMan bin assignment (PLAZA 5.0)

Genes assigned to this bin (1):
- LOC7471600 (uncharacterized LOC7471600)

Identifier: 3.2.1.3
Parent bin: Carbohydrate metabolism > starch metabolism > granule initiation
